# Viral life cycle - HIV-1 - Lactococcus garvieae Lg2
KEGG pathway lgv03250
Organism: Lactococcus garvieae Lg2 (Prokaryotes > Bacteria > Bacilli > Lactococcus)
Projected from a reference pathway through KEGG orthologs, so not all of it need apply to this organism.
Class: Genetic Information Processing > Information processing in viruses

Genes:
  LCGL_0243: peptidyl-prolyl cis-trans isomerase [K03767; EC 5.2.1.8]
